TYRO3
Organism: Macaca mulatta

Ligands in cell-cell communication lists:
1. GAS6: listed by ConnectomeDB2025; inferred from the human pair; PMID 25074926, 8621659, 8939948
2. LGALS3: listed by ConnectomeDB2025; inferred from the human pair; PMID 32664510
3. PROS1 (Vitamin K-dependent protein S (Fragment)): listed by ConnectomeDB2025; inferred from the human pair; PMID 25074926, 7867073, 8641360
4. TULP1: listed by ConnectomeDB2025; inferred from the human pair; PMID 20978472